Selenocysteinyl-tRNA(Sec) biosynthesis in Nitrosovibrio tenuis

Class: Aminoacyl-tRNA biosynthesis. Proteins placed by automatic annotation (unreviewed entries).

Sub-pathway: L-seryl-tRNA(Sec) from L-serine and tRNA(Sec)
Step 1 of 1: serine--tRNA ligase (EC 6.1.1.11). Genes: serS (SAMN05216387_1174, A0A1H7RF09)
  tRNA(Ser) + L-serine + ATP = L-seryl-tRNA(Ser) + AMP + diphosphate + H(+) [RHEA:12292]
  tRNA(Sec) + L-serine + ATP = L-seryl-tRNA(Sec) + AMP + diphosphate + H(+) [RHEA:42580]
